Organism: Mediterraneibacter faecis. Proteins placed by automatic annotation (unreviewed entries).

Sub-pathway: GMP from XMP (L-Gln route)
Step 1 of 1: GMP synthase (glutamine-hydrolyzing) (EC 6.3.5.2). Genes: guaA (GMD21_11570, A0A844KJ13)
  XMP + L-glutamine + ATP + H2O = GMP + L-glutamate + AMP + diphosphate + 2 H(+) [RHEA:11680]

Pathway: GMP biosynthesis (purine metabolism) in Mediterraneibacter faecis.
